A KEGG organism pathway
Organism: Shewanella seohaensis (Prokaryotes > Bacteria > other Gammaproteobacteria > Shewanella)
Genes are placed on KEGG's reference pathway by orthology. The organism may not use every step.

Reactions
1D-myo-Inositol 3-phosphate => myo-Inositol. 1D-myo-Inositol 3-phosphate + H2O <=> myo-Inositol + Orthophosphate (R01187, EC 3.1.3.25). Catalysed by myo-inositol-1(or 4)-monophosphatase: suhB (N7V09_11785).
Inositol 1-phosphate => myo-Inositol. Inositol 1-phosphate + H2O <=> myo-Inositol + Orthophosphate (R01185, EC 3.1.3.25). Catalysed by myo-inositol-1(or 4)-monophosphatase: suhB.
3-Oxopropanoate => Acetyl-CoA. 3-Oxopropanoate + CoA + NAD+ <=> Acetyl-CoA + CO2 + NADH + H+ (R00705, EC 1.2.1.18, 1.2.1.27). Catalysed by malonate-semialdehyde dehydrogenase (acetylating) / methylmalonate-semialdehyde dehydrogenase: N7V09_07735, N7V09_09430.
3-Oxopropanoate => Acetyl-CoA. 3-Oxopropanoate + CoA + NADP+ <=> Acetyl-CoA + CO2 + NADPH + H+ (R00706, EC 1.2.1.18). Catalysed by malonate-semialdehyde dehydrogenase (acetylating) / methylmalonate-semialdehyde dehydrogenase: N7V09_07735, N7V09_09430.
myo-Inositol 4-phosphate => myo-Inositol. myo-Inositol 4-phosphate + H2O <=> myo-Inositol + Orthophosphate (R01186, EC 3.1.3.25). Catalysed by myo-inositol-1(or 4)-monophosphatase: suhB.
Phytic acid => D-myo-Inositol 1,2,4,5,6-pentakisphosphate. Phytic acid + H2O <=> D-myo-Inositol 1,2,4,5,6-pentakisphosphate + Orthophosphate (R03371, EC 3.1.3.8). Catalysed by 3-phytase: N7V09_12165.

This pathway is Inositol phosphate metabolism - Shewanella seohaensis.
KEGG pathway sseh00562
Class: Metabolism > Carbohydrate metabolism
